Organism: Dialister succinatiphilus YIT 11850
Category: Metabolite Pathway / Metabolic
Propagated by homology from SMP0002121

Proteins
Cyclopropane-fatty-acyl-phospholipid synthase

Genes in the diagram
HMPREF9453_00681

Compounds and other labels in the diagram
a [phospholipid] cyclopropane fatty acid; a [phospholipid] olefinic fatty acid; Hydrogen Ion; S-Adenosylhomocysteine; S-Adenosylmethionine

Description
Cyclopropane fatty acids (CFA) are synthesized by the modification of an unsaturated bond of acyl chains of phospholipid bilayers by methylenation via cyclopropane fatty acyl phospholipid synthase. CFA phospholipid synthase is a unique enzyme in that it acts on the nonpolar part of the phospholipids. The bond that is modified is about nine to eleven carbon atoms from the glycerol backbone. S-adenosyl-L-methionine donates a methylene group to the cis double bond of the unsaturated fatty acid. CFA synthase acts on phosphatidylethanolamine, phosphatidylglycerol and phosphatidylcholine. Cyclopropane fatty acids in the cytoplasmic membrane protect cells from ethanol, high osmotic pressure and other environmental stressors.

Pathway: Cyclopropane Fatty Acid (CFA) Biosynthesis (SMP0329314, PW335008)